DTDP-L-rhamnose biosynthesis in Succinivibrio dextrinosolvens

Class: Carbohydrate biosynthesis. Proteins placed by automatic annotation (unreviewed entries).

Member: dTDP-4-dehydrorhamnose 3,5-epimerase (EC 5.1.3.13). Genes: SAMN04487865_10773 (A0A662ZCG5), SAMN04487865_106410 (A0A662ZD53)
  dTDP-4-dehydro-6-deoxy-alpha-D-glucose = dTDP-4-dehydro-beta-L-rhamnose [RHEA:16969]
Member: dTDP-4-dehydrorhamnose reductase (EC 1.1.1.133). Genes: SAMN04487865_100916 (A0A662ZBI0)
  dTDP-beta-L-rhamnose + NADP(+) = dTDP-4-dehydro-beta-L-rhamnose + NADPH + H(+) [RHEA:21796]
